Protoporphyrin-IX biosynthesis in Kwoniella heveanensis BCC8398

Class: Porphyrin-containing compound metabolism. Proteins placed by automatic annotation (unreviewed entries).

Sub-pathway: 5-aminolevulinate from glycine
Step 1 of 1: 5-aminolevulinate synthase (EC 2.3.1.37). Genes: I316_01857 (A0A1B9H007)
  succinyl-CoA + glycine + H(+) = 5-aminolevulinate + CO2 + CoA [RHEA:12921]

Sub-pathway: coproporphyrinogen-III from 5-aminolevulinate
Step 1 of 4: porphobilinogen synthase (EC 4.2.1.24). Genes: I316_05343 (A0A1B9GQ95)
  2 5-aminolevulinate = porphobilinogen + 2 H2O + H(+) [RHEA:24064]
Step 4 of 4: uroporphyrinogen decarboxylase (EC 4.1.1.37). Genes: I316_06900 (A0A1B9GKI1)
  uroporphyrinogen III + 4 H(+) = coproporphyrinogen III + 4 CO2 [RHEA:19865]

Sub-pathway: protoporphyrin-IX from protoporphyrinogen-IX
Step 1 of 1: protoporphyrinogen oxidase (EC 1.3.3.4). Genes: I316_04228 (A0A1B9GT78)
  protoporphyrinogen IX + 3 O2 = protoporphyrin IX + 3 H2O2 [RHEA:25576]

Not placed at a step:
Other members. Genes: I316_01935 (A0A1B9GYH6), I316_00935 (A0A1B9H180)
